Mureine biosynthesis in Calditerrivibrio nitroreducens DSM 19672

Genome GCF_000183405.1 (Deferribacterota); 11 of 11 orthologous groups present.

- MurA, UDP-N-acetylglucosamine enolpyruvyl transferase (COG0766; EC 2.5.1.7): CALNI_RS01475 (WP_013450427.1, 420 aa)
  phosphoenolpyruvate + UDP-N-acetyl-alpha-D-glucosamine = UDP-N-acetyl-3-O-(1-carboxyvinyl)-alpha-D-glucosamine + phosphate
- MurB, UDP-N-acetylmuramate dehydrogenase (COG0812; 1.3.1.98): CALNI_RS00635 (WP_013450260.1, 288 aa)
  UDP-N-acetyl-alpha-D-muramate + NADP(+) = UDP-N-acetyl-3-O-(1-carboxyvinyl)-alpha-D-glucosamine + NADPH + H(+)
- MurC, UDP-N-acetylmuramate-alanine ligase (COG0773; EC 6.3.2.8): CALNI_RS08695 (WP_013451841.1, 460 aa)
  UDP-N-acetyl-alpha-D-muramate + L-alanine + ATP = UDP-N-acetyl-alpha-D-muramoyl-L-alanine + ADP + phosphate + H(+)
- MurD, UDP-N-acetylmuramoylalanine-D-glutamate ligase (COG0771; EC 6.3.2.9): CALNI_RS08710 (WP_013451844.1, 416 aa)
  UDP-N-acetyl-alpha-D-muramoyl-L-alanine + D-glutamate + ATP = UDP-N-acetyl-alpha-D-muramoyl-L-alanyl-D-glutamate + ADP + phosphate + H(+)
- MurE, UDP-N-acetylmuramyl tripeptide synthase (COG0769; EC 6.3.2.13): CALNI_RS08725 (WP_013451847.1, 484 aa)
  UDP-N-acetyl-alpha-D-muramoyl-L-alanyl-D-glutamate + meso-2,6-diaminopimelate + ATP = UDP-N-acetyl-alpha-D-muramoyl-L-alanyl-gamma-D-glutamyl-meso-2,6-diaminopimelate + ADP + phosphate + H(+)
- MurF, UDP-N-acetylmuramyl pentapeptide synthase (COG0770; EC 6.3.2.10): CALNI_RS08720 (WP_013451846.1, 446 aa)
  UDP-N-acetyl-alpha-D-muramoyl-L-alanyl-gamma-D-glutamyl-L-lysine + D-alanyl-D-alanine + ATP = UDP-N-acetyl-alpha-D-muramoyl-L-alanyl-gamma-D-glutamyl-L-lysyl-D-alanyl-D-alanine + ADP + phosphate + H(+)
- Rfe, UDP-N-acetylmuramyl pentapeptide phosphotransferase/UDP-N-acetylglucosamine-1-phosphate transferase (COG0472; EC 2.7.8.13): CALNI_RS05730 (WP_013451266.1, 360 aa), CALNI_RS08715 (WP_013451845.1, 361 aa), CALNI_RS10015 (WP_013452081.1, 315 aa)
  UDP-N-acetyl-alpha-D-muramoyl-L-alanyl-gamma-D-glutamyl-L-lysyl-D-alanyl-D-alanine + di-trans,octa-cis-undecaprenyl phosphate = Mur2Ac(oyl-L-Ala-gamma-D-Glu-L-Lys-D-Ala-D-Ala)-di-trans,octa-cis-undecaprenyl diphosphate + UMP
- MurG, UDP-N-acetylglucosamine:LPS N-acetylglucosamine transferase (COG0707; EC 2.4.1.227): CALNI_RS08700 (WP_013451842.1, 347 aa)
  Mur2Ac(oyl-L-Ala-gamma-D-Glu-L-Lys-D-Ala-D-Ala)-di-trans,octa-cis-undecaprenyl diphosphate + UDP-N-acetyl-alpha-D-glucosamine = beta-D-GlcNAc-(1->4)-Mur2Ac(oyl-L-Ala-gamma-D-Glu-L-Lys-D-Ala-D-Ala)-di-trans,octa-cis-undecaprenyl diphosphate + UDP + H(+)
- MurI, Glutamate racemase (COG0796; EC 5.1.1.3): CALNI_RS06010 (WP_013451320.1, 261 aa)
  L-glutamate = D-glutamate
- DdlA, D-alanine-D-alanine ligase (COG1181; EC 6.3.2.4): CALNI_RS08690 (WP_013451840.1, 298 aa)
  2 D-alanine + ATP = D-alanyl-D-alanine + ADP + phosphate + H(+)
- Alr, Alanine racemase (COG0787; EC 5.1.1.1): CALNI_RS04540 (WP_013451031.1, 365 aa)
  L-alanine = D-alanine
